cardiolipin biosynthesis II

Organism: Zea mays M37W
Source: MaizeGDB_E2P2_M37W E2P2 pathway table (computationally predicted pathway/genome database)

Reactions in order:
1. a CDP-diacylglycerol + sn-glycerol 3-phosphate => CMP + a phosphatidylglycerophosphate + H+ (EC 2.7.8.5; PHOSPHAGLYPSYN-RXN)
   enzyme: CDP-diacylglycerol--glycerol-3-phosphate 1-phosphatidyltransferase, encoded by Zm00032ab154940
2. a phosphatidylglycerophosphate + H2O => a phosphatidylglycerol + phosphate (EC 3.1.3.27; PGPPHOSPHA-RXN)
   enzyme: phosphatidylglycerophosphatase, encoded by Zm00032ab154740
3. a CDP-diacylglycerol + a phosphatidylglycerol => a cardiolipin + CMP + H+ (EC 2.7.8.41; RXN-8141)
   enzyme: cardiolipin synthase (CMP-forming), encoded by Zm00032ab013480, Zm00032ab268130, Zm00032ab302680, Zm00032ab360960, Zm00032ab394880, Zm00032ab400410, Zm00032ab414150, Zm00032ab434190

Genes (10): Zm00032ab154940, Zm00032ab154740, Zm00032ab013480, Zm00032ab268130, Zm00032ab302680, Zm00032ab360960, Zm00032ab394880, Zm00032ab400410, Zm00032ab414150, Zm00032ab434190

Identifier: PWY-5269
Pathway class: Cardiolipin Biosynthesis
Linked pathways: a CDP-diacylglycerol -> CDP-diacylglycerol biosynthesis I
Evidence in the reference record: computational

Summary (from the reference record of this pathway):
a cardiolipin is an anionic membrane phospholipid. Along with phosphatidylglycerol, the anionic lipids are important for the biogenesis and function of membranes. Cardiolipin is present in the plasma membrane of bacteria and in the mitochondrial membrane in eukaryotes. A main difference exists between bacterial and eukaryotic cardiolipin biosynthesis; In bacteria cardiolipin is formed by the condensation of two molecules of a phosphatidylglycerol, while in eukaryotes it is formed from one molecule of a CDP-diacylglycerol and one molecule of a phosphatidylglycerol. In all eukaryotes, cardiolipin biosynthesis occurs in the inner mitochondrial membrane [PMID 15811335]. In mung bean mitochondria, the phosphatidylglycerolphosphate phosphatase activity is much higher than the phosphatidylglycerolphosphate synthase activity, resulting in a quick turn over of phosphatidylglycerolphosphate to phosphatidylglycerol [PMID 12232283]. In fact, phosphatidylglycerolphosphate is not detected in mitochondrial membranes of mung beans. It is noteworthy that, in addition to being synthesized in mitochondria, phosphatidylglycerol may also be imported from the endoplasmic reticulum to serve as the cardiolipin precursor [PMID 12609031]. The reaction catalyzed by phosphatidylglycerolphosphate synthase is the rate-limiting step of cardiolipin biosynthesis.
